Glycolysis / Gluconeogenesis - Pseudomonas multiresinivorans
KEGG pathway pmui00010
Organism: Pseudomonas multiresinivorans (Prokaryotes > Bacteria > other Gammaproteobacteria > Pseudomonas)
Derived from the reference map by orthology, which does not show that the pathway is active here.
Class: Metabolism > Carbohydrate metabolism

Glycolysis is the process of converting glucose into pyruvate and generating small amounts of ATP (energy) and NADH (reducing power). It is a central pathway that produces important precursor metabolites: six-carbon compounds of glucose-6P and fructose-6P and three-carbon compounds of glycerone-P, glyceraldehyde-3P, glycerate-3P, phosphoenolpyruvate, and pyruvate. Acetyl-CoA, another important precursor metabolite, is produced by oxidative decarboxylation of pyruvate. When the enzyme genes of this pathway are examined in completely sequenced genomes, the reaction steps of three-carbon compounds from glycerone-P to pyruvate form a conserved core module, which is found in almost all organisms and which sometimes contains operon structures in bacterial genomes. Gluconeogenesis is a synthesis pathway of glucose from noncarbohydrate precursors. It is essentially a reversal of glycolysis with minor variations of alternative paths.

Gluconeogenesis, oxaloacetate => fructose-6P (module M00003, complete in this genome)
1. Oxaloacetate => Phosphoenolpyruvate. ATP + Oxaloacetate <=> ADP + Phosphoenolpyruvate + CO2 (R00341, EC 4.1.1.49). Catalysed by phosphoenolpyruvate carboxykinase (ATP): G4G71_04730.
2. Phosphoenolpyruvate <=> 2-Phospho-D-glycerate. 2-Phospho-D-glycerate <=> Phosphoenolpyruvate + H2O (R00658, EC 4.2.1.11). Catalysed by enolase 1/2/3: eno (G4G71_24595).
3. 2-Phospho-D-glycerate <=> 3-Phospho-D-glycerate (R01518, EC 5.4.2.12). Catalysed by 2,3-bisphosphoglycerate-independent phosphoglycerate mutase: G4G71_05060.
4. 3-Phospho-D-glycerate <=> 3-Phospho-D-glyceroyl phosphate. ATP + 3-Phospho-D-glycerate <=> ADP + 3-Phospho-D-glyceroyl phosphate (R01512, EC 2.7.2.3). Catalysed by phosphoglycerate kinase: G4G71_05420.
5. 3-Phospho-D-glyceroyl phosphate <=> D-Glyceraldehyde 3-phosphate. D-Glyceraldehyde 3-phosphate + Orthophosphate + NAD+ <=> 3-Phospho-D-glyceroyl phosphate + NADH + H+ (R01061, EC 1.2.1.12). Catalysed by glyceraldehyde 3-phosphate dehydrogenase (phosphorylating): G4G71_20225, gap (G4G71_23735).
6. D-Glyceraldehyde 3-phosphate <=> Glycerone phosphate (R01015, EC 5.3.1.1). Catalysed by triosephosphate isomerase (TIM): G4G71_07335.
7. Glycerone phosphate + D-Glyceraldehyde 3-phosphate <=> D-Fructose 1,6-bisphosphate. D-Fructose 1,6-bisphosphate <=> Glycerone phosphate + D-Glyceraldehyde 3-phosphate (R01068, EC 4.1.2.13). Catalysed by fructose-bisphosphate aldolase, class II: fba (G4G71_05430).
8. D-Fructose 1,6-bisphosphate => D-Fructose 6-phosphate. D-Fructose 1,6-bisphosphate + H2O <=> D-Fructose 6-phosphate + Orthophosphate (R00762, EC 3.1.3.11). Catalysed by fructose-1,6-bisphosphatase I: G4G71_05145.

Pyruvate oxidation, pyruvate => acetyl-CoA (module M00307, complete in this genome)
1. Pyruvate + Thiamin diphosphate => 2-(alpha-Hydroxyethyl)thiamine diphosphate. Pyruvate + Thiamin diphosphate <=> 2-(alpha-Hydroxyethyl)thiamine diphosphate + CO2 (R00014, EC 1.2.4.1). Catalysed by pyruvate dehydrogenase E1 component: aceE (G4G71_05605), aceE (G4G71_18730).
2. 2-(alpha-Hydroxyethyl)thiamine diphosphate + Enzyme N6-(lipoyl)lysine <=> [Dihydrolipoyllysine-residue acetyltransferase] S-acetyldihydrolipoyllysine + Thiamin diphosphate (R03270, EC 1.2.4.1). Catalysed by pyruvate dehydrogenase E1 component: aceE.
3. [Dihydrolipoyllysine-residue acetyltransferase] S-acetyldihydrolipoyllysine <=> Acetyl-CoA + Enzyme N6-(dihydrolipoyl)lysine. Acetyl-CoA + Enzyme N6-(dihydrolipoyl)lysine <=> CoA + [Dihydrolipoyllysine-residue acetyltransferase] S-acetyldihydrolipoyllysine (R02569, EC 2.3.1.12). Catalysed by pyruvate dehydrogenase E2 component (dihydrolipoyllysine-residue acetyltransferase): aceF (G4G71_05600), aceF (G4G71_18735).
- Alternative to steps 1-3: Pyruvate => Acetyl-CoA. Pyruvate + CoA + NAD+ <=> Acetyl-CoA + CO2 + NADH + H+ (R00209, EC 1.2.1.104). Catalysed by pyruvate dehydrogenase E1 component: aceE; dihydrolipoyl dehydrogenase: lpdA (G4G71_11525), lpdA (G4G71_12240), lpdA (G4G71_15925); pyruvate dehydrogenase E2 component (dihydrolipoyllysine-residue acetyltransferase): aceF.
4. Enzyme N6-(dihydrolipoyl)lysine <=> Enzyme N6-(lipoyl)lysine. Enzyme N6-(dihydrolipoyl)lysine + NAD+ <=> Enzyme N6-(lipoyl)lysine + NADH + H+ (R07618, EC 1.8.1.4). Catalysed by dihydrolipoyl dehydrogenase: lpdA.

Glycolysis (Embden-Meyerhof pathway), glucose => pyruvate (module M00001, partly present)
1. alpha-D-Glucose => alpha-D-Glucose 6-phosphate. ATP + alpha-D-Glucose <=> ADP + alpha-D-Glucose 6-phosphate (R01786, EC 2.7.1.2). Catalysed by glucokinase: G4G71_23725.
2. alpha-D-Glucose 6-phosphate <=> D-Fructose 6-phosphate (R13199, EC 5.3.1.9). Catalysed by glucose-6-phosphate isomerase: pgi (G4G71_07445).
3. D-Fructose 6-phosphate => D-Fructose 1,6-bisphosphate. Reaction R00756 or R05805. No gene is listed for this step.
4. D-Fructose 1,6-bisphosphate <=> Glycerone phosphate + D-Glyceraldehyde 3-phosphate. Reaction R01068 (fba), as in step 7 of module M00003.
5. Glycerone phosphate <=> D-Glyceraldehyde 3-phosphate. Reaction R01015 (G4G71_07335), as in step 6 of module M00003.
6. D-Glyceraldehyde 3-phosphate <=> 3-Phospho-D-glyceroyl phosphate. Reaction R01061 (G4G71_20225, gap), as in step 5 of module M00003.
7. 3-Phospho-D-glyceroyl phosphate <=> 3-Phospho-D-glycerate. Reaction R01512 (G4G71_05420), as in step 4 of module M00003.
8. 3-Phospho-D-glycerate <=> 2-Phospho-D-glycerate. Reaction R01518 (G4G71_05060), as in step 3 of module M00003.
9. 2-Phospho-D-glycerate <=> Phosphoenolpyruvate. Reaction R00658 (eno), as in step 2 of module M00003.
10. Phosphoenolpyruvate => Pyruvate. ATP + Pyruvate <=> ADP + Phosphoenolpyruvate (R00200, EC 2.7.1.40). Catalysed by pyruvate kinase: pyk (G4G71_08220), pyk (G4G71_23360).

Further reactions
- beta-D-Glucose => beta-D-Glucose 6-phosphate. ATP + beta-D-Glucose <=> ADP + beta-D-Glucose 6-phosphate (R01600, EC 2.7.1.2). Catalysed by glucokinase: G4G71_23725.
- alpha-D-Glucose 6-phosphate <=> beta-D-Glucose 6-phosphate (R02739, EC 5.1.3.15, 5.3.1.9). Catalysed by glucose-6-phosphate 1-epimerase: G4G71_03675; glucose-6-phosphate isomerase: pgi.
- alpha-D-Glucose 6-phosphate <=> beta-D-Fructose 6-phosphate (R02740, EC 5.3.1.9). Catalysed by glucose-6-phosphate isomerase: pgi.
- D-Glyceraldehyde 3-phosphate => 3-Phospho-D-glycerate. D-Glyceraldehyde 3-phosphate + NADP+ + H2O <=> 3-Phospho-D-glycerate + NADPH + H+ (R01058, EC 1.2.1.9). Catalysed by glyceraldehyde-3-phosphate dehydrogenase (NADP+): G4G71_16175.
- Pyruvate <=> Phosphoenolpyruvate. ATP + Pyruvate + H2O <=> AMP + Phosphoenolpyruvate + Orthophosphate (R00199, EC 2.7.9.2). Catalysed by pyruvate, water dikinase: ppsA (G4G71_22585).
- Acetyl-CoA => Acetate. ATP + Acetate + CoA <=> ADP + Acetyl-CoA + Orthophosphate (R00229, EC 6.2.1.13). Catalysed by acetate---CoA ligase (ADP-forming): G4G71_28695.
- Acetate => Acetyl-CoA. ATP + Acetate + CoA <=> AMP + Diphosphate + Acetyl-CoA (R00235, EC 6.2.1.1). Catalysed by acetyl-CoA synthetase: acs (G4G71_07440), G4G71_11955, acs (G4G71_21585).
- Acetaldehyde <=> Acetate. Acetaldehyde + NAD+ + H2O <=> Acetate + NADH + H+ (R00710, EC 1.2.1.3). Catalysed by aldehyde dehydrogenase (NAD+): G4G71_03205; alcohol / (R,R)-butanediol / aldehyde dehydrogenase: G4G71_18465.
- Acetaldehyde <=> Acetate. Acetaldehyde + NADP+ + H2O <=> Acetate + NADPH + H+ (R00711, EC 1.2.1.-). Catalysed by aldehyde dehydrogenase: G4G71_16075, G4G71_28260.
- Ethanol <=> Acetaldehyde. Ethanol + NADP+ <=> Acetaldehyde + NADPH + H+ (R00746, EC 1.1.1.2). Catalysed by alcohol dehydrogenase (NADP+): G4G71_12430, G4G71_16485.
- Ethanol <=> Acetaldehyde. Ethanol + NAD+ <=> Acetaldehyde + NADH + H+ (R00754, EC 1.1.1.1). Catalysed by S-(hydroxymethyl)glutathione dehydrogenase / alcohol dehydrogenase: G4G71_17070, G4G71_24565; alcohol dehydrogenase, propanol-preferring: adhP (G4G71_03650); alcohol / (R,R)-butanediol / aldehyde dehydrogenase: G4G71_18465.
- D-Glucose 1-phosphate <=> alpha-D-Glucose 6-phosphate (R00959, EC 5.4.2.2). Catalysed by phosphomannomutase / phosphoglucomutase: G4G71_03955.
- Ethanol <=> Acetaldehyde. Ethanol + 2 Ferricytochrome c <=> 2 Ferrocytochrome c + Acetaldehyde + 2 H+ (R05198, EC 1.1.2.8). Catalysed by alcohol dehydrogenase (cytochrome c): G4G71_16080, G4G71_16105.

Compounds on the reference map, across all species
Pyruvate; Acetyl-CoA; D-Glucose; Acetate; Oxaloacetate; Thiamin diphosphate; Phosphoenolpyruvate; Acetaldehyde; D-Fructose 6-phosphate; D-Glucose 1-phosphate; Glycerone phosphate; D-Glyceraldehyde 3-phosphate; (S)-Lactate; 3-Phospho-D-glycerate; beta-D-Glucose; 3-Phospho-D-glyceroyl phosphate; alpha-D-Glucose; D-Fructose 1,6-bisphosphate; Ethanol; 2-Phospho-D-glycerate; alpha-D-Glucose 6-phosphate; 2,3-Bisphospho-D-glycerate; beta-D-Glucose 6-phosphate; Salicin; 2-(alpha-Hydroxyethyl)thiamine diphosphate; Arbutin; Arbutin 6-phosphate; Salicin 6-phosphate; Enzyme N6-(lipoyl)lysine; Enzyme N6-(dihydrolipoyl)lysine; [Dihydrolipoyllysine-residue acetyltransferase] S-acetyldihydrolipoyllysine

Modules complete in this genome
- Glycolysis, core module involving three-carbon compounds (M00002)
- Gluconeogenesis, oxaloacetate => fructose-6P (M00003)
- Pyruvate oxidation, pyruvate => acetyl-CoA (M00307)

Related pathways
- Citrate cycle (TCA cycle); Pentose phosphate pathway; Starch and sucrose metabolism; Pyruvate metabolism; Propanoate metabolism; Carbon fixation by Calvin cycle
